Valine, leucine and isoleucine biosynthesis in Gardnerella greenwoodii 00703Dmash
Subsystem of 698960.3 (emmamglass/Gardnerella_Pangenome), a genome-scale metabolic model of Gardnerella greenwoodii 00703Dmash. It holds 3 reactions and 3 genes.
The model file names no subsystems; reactions are grouped by the subsystem or pathway that their identifiers have in BiGG, VMH, KEGG or MetaCyc, so a group may be only a fragment of its pathway.
Identifiers like gva:HMPREF0424_1043 are KEGG genes, often of other species, which seem to stand in for this genome's matching genes.

1. Acetolactate Synthase, EC 2.2.1.6
   Pyruvate + H+ + 2-Oxobutyrate ⇌ CO2 + 2-Aceto-2-hydroxybutanoate  (cytosol)
   Genes: gva:HMPREF0424_1043

2. (S)-2-acetolactate pyruvate-lyase (carboxylating), EC 2.2.1.6, 4.1.3.18
   2 Pyruvate + H+ → CO2 + (2S)-2-hydroxy-2-methyl-3-oxobutanoate  (cytosol)
   Genes: gva:HMPREF0424_1043

3. Valine--Pyruvate Aminotransferase, EC 2.6.1.66
   L-Valine + Pyruvate ⇌ 3-Methyl-2-oxobutanoate + L-Alanine  (cytosol)
   Genes: gva:HMPREF0424_0819 or gva:HMPREF0424_1311